A KEGG organism pathway
Organism: Sphingopyxis macrogoltabida 203 (Prokaryotes > Bacteria > Alphaproteobacteria > Sphingopyxis)
The steps and any description are KEGG's general ones. This genome's genes are matched to them by orthology.

## Reactions
  Palmitoyl-CoA => Hexadecanoic acid. Palmitoyl-CoA + H2O <=> CoA + Hexadecanoic acid (R01274, EC 3.1.2.2, 3.1.2.20, 3.1.2.-). Catalysed by acyl-CoA thioesterase I: LH19_04670; acyl-CoA thioesterase II: LH19_16365, LH19_26895; acyl-CoA thioesterase: LH19_00310.

Name of this pathway: Biosynthesis of unsaturated fatty acids - Sphingopyxis macrogoltabida 203
KEGG pathway smaz01040
Class: Metabolism > Lipid metabolism
